Non-homologous end-joining - Entamoeba invadens
KEGG pathway eiv03450
Organism: Entamoeba invadens (Eukaryotes > Protists > Amoebozoa > Entamoeba)
Projected from a reference pathway through KEGG orthologs, so not all of it need apply to this organism.
Class: Genetic Information Processing > Replication and repair

[Genes]
  EIN_246960: hypothetical protein [K10884]
  EIN_267220: double-strand break repair protein MRE11, putative [K10865]
  EIN_390760: double-strand break repair protein MRE11A, putative [K10865]
  EIN_059710: Flap endonuclease, putative [K04799; EC 3.1.-.-]
